L-lysine biosynthesis via DAP pathway in Hymenobacter rubripertinctus

Class: Amino-acid biosynthesis. Proteins placed by automatic annotation (unreviewed entries).

Sub-pathway: (S)-tetrahydrodipicolinate from L-aspartate
Step 1 of 4: aspartate kinase (EC 2.7.2.4). Genes: D0T11_16760 (A0A418QQ52), D0T11_02890 (A0A418R7N7)
  L-aspartate + ATP = 4-phospho-L-aspartate + ADP [RHEA:23776]
Step 1 of 4: aspartate kinase (EC 2.7.2.4); homoserine dehydrogenase (EC 1.1.1.3). Genes: D0T11_07355 (A0A418R2J3)
  L-aspartate + ATP = 4-phospho-L-aspartate + ADP [RHEA:23776]
  L-homoserine + NAD(+) = L-aspartate 4-semialdehyde + NADH + H(+) [RHEA:15757]
  L-homoserine + NADP(+) = L-aspartate 4-semialdehyde + NADPH + H(+) [RHEA:15761]
Step 2 of 4: aspartate-semialdehyde dehydrogenase (EC 1.2.1.11). Genes: asd (D0T11_19795, A0A418QL03)
  L-aspartate 4-semialdehyde + phosphate + NADP(+) = 4-phospho-L-aspartate + NADPH + H(+) [RHEA:24284]
Step 3 of 4: 4-hydroxy-tetrahydrodipicolinate synthase (EC 4.3.3.7). Genes: dapA (D0T11_19115, A0A418QM63)
  L-aspartate 4-semialdehyde + pyruvate = (2S,4S)-4-hydroxy-2,3,4,5-tetrahydrodipicolinate + H2O + H(+) [RHEA:34171]

Sub-pathway: DL-2,6-diaminopimelate from LL-2,6-diaminopimelate
Step 1 of 1: diaminopimelate epimerase (EC 5.1.1.7). Genes: dapF (D0T11_00305, A0A418R9T3)
  (2S,6S)-2,6-diaminopimelate = meso-2,6-diaminopimelate [RHEA:15393]

Sub-pathway: L-lysine from DL-2,6-diaminopimelate
Step 1 of 1: diaminopimelate decarboxylase (EC 4.1.1.20). Genes: lysA (D0T11_16755, A0A418QQ83)
  meso-2,6-diaminopimelate + H(+) = L-lysine + CO2 [RHEA:15101]
